# Protein biosynthesis > ribosome biogenesis > large ribosomal subunit (LSU) > LSU proteome > component RPL39

Organism: Pisum sativum
Source: MapMan bin assignment (PLAZA 5.0)

Genes assigned to this bin (2):
- Psat6g028720
- Psat0s3660g0040

Identifier: 17.1.2.1.42
Parent bin: Protein biosynthesis > ribosome biogenesis > large ribosomal subunit (LSU) > LSU proteome
